Alanine and Aspartate Metabolism in Microbacterium ketosireducens DSM 12510
Subsystem of EMBL GEMs Microbacterium ketosireducens DSM 12510, a genome-scale metabolic model of Microbacterium ketosireducens DSM 12510. It holds 4 reactions and 7 genes.
The model file names no subsystems; reactions are grouped by the subsystem or pathway that their identifiers have in BiGG, VMH, KEGG or MetaCyc, so a group may be only a fragment of its pathway.

- L-Alanine <-> D-Alanine in the cytosol. Alanine racemase (EC 5.1.1.1), encoded by WP_084613490.1.
- L-Aspartate + H2O + O2 -> Hydrogen peroxide + Ammonium + Oxaloacetate in the cytosol. L-aspartate oxidase (EC 1.4.3.2), encoded by WP_084613527.1.
- 2-Oxoglutarate + L-Aspartate <-> L-Glutamate + Oxaloacetate in the cytosol. Aspartate transaminase (EC 2.6.1.1), encoded by WP_045274827.1 or WP_045275771.1 or WP_045276207.1 or WP_045277252.1.
- L-Aspartate -> Fumarate + Ammonium in the cytosol. L-aspartase (EC 4.3.1.1), encoded by WP_045276104.1.

Genes: WP_084613490.1, WP_084613527.1, WP_045276104.1, WP_045274827.1, WP_045275771.1, WP_045276207.1, WP_045277252.1